Organism: Nocardia huaxiensis. Proteins placed by automatic annotation (unreviewed entries).

Sub-pathway: IMP from 5-formamido-1-(5-phospho-D-ribosyl)imidazole-4-carboxamide
Step 1 of 1: IMP cyclohydrolase (EC 3.5.4.10); phosphoribosylaminoimidazolecarboxamide formyltransferase (EC 2.1.2.3). Genes: purH (H0264_09655, A0A7D6Z4B2)
  IMP + H2O = 5-formamido-1-(5-phospho-D-ribosyl)imidazole-4-carboxamide [RHEA:18445]
  (6R)-10-formyltetrahydrofolate + 5-amino-1-(5-phospho-beta-D-ribosyl)imidazole-4-carboxamide = 5-formamido-1-(5-phospho-D-ribosyl)imidazole-4-carboxamide + (6S)-5,6,7,8-tetrahydrofolate [RHEA:22192]

Sub-pathway: N(1)-(5-phospho-D-ribosyl)glycinamide from 5-phospho-alpha-D-ribose 1-diphosphate
Step 1 of 2: amidophosphoribosyltransferase (EC 2.4.2.14). Genes: purF (H0264_04440, A0A7D6VC65)
  5-phospho-beta-D-ribosylamine + L-glutamate + diphosphate = 5-phospho-alpha-D-ribose 1-diphosphate + L-glutamine + H2O [RHEA:14905]
Step 2 of 2: phosphoribosylamine--glycine ligase (EC 6.3.4.13). Genes: purD (H0264_04250, A0A7D6ZI60)
  5-phospho-beta-D-ribosylamine + glycine + ATP = N(1)-(5-phospho-beta-D-ribosyl)glycinamide + ADP + phosphate + H(+) [RHEA:17453]

Sub-pathway: N(2)-formyl-N(1)-(5-phospho-D-ribosyl)glycinamide from N(1)-(5-phospho-D-ribosyl)glycinamide (10-formyl THF route)
Step 1 of 1: phosphoribosylglycinamide formyltransferase 1 (EC 2.1.2.2). Genes: purN (H0264_09650, A0A7D6ZNX6)
  N(1)-(5-phospho-beta-D-ribosyl)glycinamide + (6R)-10-formyltetrahydrofolate = N(2)-formyl-N(1)-(5-phospho-beta-D-ribosyl)glycinamide + (6S)-5,6,7,8-tetrahydrofolate + H(+) [RHEA:15053]

Sub-pathway: 5-amino-1-(5-phospho-D-ribosyl)imidazole from N(2)-formyl-N(1)-(5-phospho-D-ribosyl)glycinamide
Step 1 of 2: phosphoribosylformylglycinamidine synthase (EC 6.3.5.3). Genes: purL (H0264_04400, A0A7D6Z544), purS (H0264_04365, A0A7D6ZE90)
  N(2)-formyl-N(1)-(5-phospho-beta-D-ribosyl)glycinamide + L-glutamine + ATP + H2O = 2-formamido-N(1)-(5-O-phospho-beta-D-ribosyl)acetamidine + L-glutamate + ADP + phosphate + H(+) [RHEA:17129]
Step 1 of 2: phosphoribosylformylglycinamidine synthase (EC 6.3.5.3); glutaminase (EC 3.5.1.2). Genes: purQ (H0264_04370, A0A7D6ZI75)
  N(2)-formyl-N(1)-(5-phospho-beta-D-ribosyl)glycinamide + L-glutamine + ATP + H2O = 2-formamido-N(1)-(5-O-phospho-beta-D-ribosyl)acetamidine + L-glutamate + ADP + phosphate + H(+) [RHEA:17129]
  L-glutamine + H2O = L-glutamate + NH4(+) [RHEA:15889]
Step 2 of 2: phosphoribosylformylglycinamidine cyclo-ligase (EC 6.3.3.1). Genes: purM (H0264_04465, A0A7D6VFS6)
  2-formamido-N(1)-(5-O-phospho-beta-D-ribosyl)acetamidine + ATP = 5-amino-1-(5-phospho-beta-D-ribosyl)imidazole + ADP + phosphate + H(+) [RHEA:23032]

Sub-pathway: 5-amino-1-(5-phospho-D-ribosyl)imidazole-4-carboxylate from 5-amino-1-(5-phospho-D-ribosyl)imidazole (N5-CAIR route)
Step 1 of 2: 5-(carboxyamino)imidazole ribonucleotide synthase (EC 6.3.4.18). Genes: purK (H0264_07190, A0A7D6ZCE8)
  5-amino-1-(5-phospho-beta-D-ribosyl)imidazole + hydrogencarbonate + ATP = 5-carboxyamino-1-(5-phospho-D-ribosyl)imidazole + ADP + phosphate + 2 H(+) [RHEA:19317]
Step 2 of 2: 5-(carboxyamino)imidazole ribonucleotide mutase (EC 5.4.99.18). Genes: purE (H0264_07195, A0A7D6ZZ45)
  5-carboxyamino-1-(5-phospho-D-ribosyl)imidazole + H(+) = 5-amino-1-(5-phospho-D-ribosyl)imidazole-4-carboxylate [RHEA:13193]

Sub-pathway: 5-amino-1-(5-phospho-D-ribosyl)imidazole-4-carboxamide from 5-amino-1-(5-phospho-D-ribosyl)imidazole-4-carboxylate
Step 1 of 2: phosphoribosylaminoimidazolesuccinocarboxamide synthase (EC 6.3.2.6). Genes: purC (H0264_34990, A0A7D6ZWE0)
  5-amino-1-(5-phospho-D-ribosyl)imidazole-4-carboxylate + L-aspartate + ATP = (2S)-2-[5-amino-1-(5-phospho-beta-D-ribosyl)imidazole-4-carboxamido]succinate + ADP + phosphate + 2 H(+) [RHEA:22628]
Step 2 of 2: adenylosuccinate lyase (EC 4.3.2.2). Genes: H0264_04270 (A0A7D6VD43)
  N(6)-(1,2-dicarboxyethyl)-AMP = fumarate + AMP [RHEA:16853]
  (2S)-2-[5-amino-1-(5-phospho-beta-D-ribosyl)imidazole-4-carboxamido]succinate = 5-amino-1-(5-phospho-beta-D-ribosyl)imidazole-4-carboxamide + fumarate [RHEA:23920]

Sub-pathway: formate from 10-formyl-5,6,7,8-tetrahydrofolate
Step 1 of 1: formyltetrahydrofolate deformylase (EC 3.5.1.10). Genes: purU (H0264_08160, A0A7D6VB68)
  (6R)-10-formyltetrahydrofolate + H2O = (6S)-5,6,7,8-tetrahydrofolate + formate + H(+) [RHEA:19833]

Pathway: IMP biosynthesis via de novo pathway (purine metabolism) in Nocardia huaxiensis.
